Valine, leucine and isoleucine degradation - Plecotus auritus (brown big-eared bat)
KEGG pathway pots00280
Organism: Plecotus auritus (brown big-eared bat)
Genes are placed on KEGG's reference pathway by orthology. The organism may not use every step.
Only part of this genome's gene assignments is listed here.
Class: Metabolism > Amino acid metabolism

Leucine degradation, leucine => acetoacetate + acetyl-CoA (module M00036, complete in this genome):
(1) L-Leucine <=> 4-Methyl-2-oxopentanoate. Reaction R01090.
(2) 4-Methyl-2-oxopentanoate + Enzyme N6-(lipoyl)lysine => [Dihydrolipoyllysine-residue (2-methylpropanoyl)transferase] S-(3-methylbutanoyl)dihydrolipoyllysine. 4-Methyl-2-oxopentanoate + Thiamin diphosphate <=> 3-Methyl-1-hydroxybutyl-ThPP + CO2 (R07601, EC 1.2.4.4). Catalysed by 2-oxoisovalerate dehydrogenase E1 component subunit alpha: BCKDHA (308236171). Then: 3-Methyl-1-hydroxybutyl-ThPP + Enzyme N6-(lipoyl)lysine <=> [Dihydrolipoyllysine-residue (2-methylpropanoyl)transferase] S-(3-methylbutanoyl)dihydrolipoyllysine + Thiamin diphosphate (R07602, EC 1.2.4.4). Catalysed by 2-oxoisovalerate dehydrogenase E1 component subunit alpha: BCKDHA.
(3) [Dihydrolipoyllysine-residue (2-methylpropanoyl)transferase] S-(3-methylbutanoyl)dihydrolipoyllysine => 3-Methylbutanoyl-CoA + Enzyme N6-(dihydrolipoyl)lysine. Reaction R04097.
(4) Enzyme N6-(dihydrolipoyl)lysine => Enzyme N6-(lipoyl)lysine. Enzyme N6-(dihydrolipoyl)lysine + NAD+ <=> Enzyme N6-(lipoyl)lysine + NADH + H+ (R07618, EC 1.8.1.4). Catalysed by dihydrolipoyl dehydrogenase: DLD (308246048).
(5) From the product of step 3: 3-Methylbutanoyl-CoA => 3-Methylcrotonyl-CoA. 3-Methylbutanoyl-CoA + FAD <=> 3-Methylcrotonyl-CoA + FADH2 (R04095, EC 1.3.8.7). Catalysed by acyl-CoA dehydrogenase: ACADM (308243147), AC0HY7_022799 (308255966).
(6) 3-Methylcrotonyl-CoA => 3-Methylglutaconyl-CoA. Reaction R04138.
(7) 3-Methylglutaconyl-CoA <=> (S)-3-Hydroxy-3-methylglutaryl-CoA. (S)-3-Hydroxy-3-methylglutaryl-CoA <=> 3-Methylglutaconyl-CoA + H2O (R02085, EC 4.2.1.18). Catalysed by methylglutaconyl-CoA hydratase: AUH (308248828).
(8) (S)-3-Hydroxy-3-methylglutaryl-CoA => Acetoacetate. Reaction R01360.

Propanoyl-CoA metabolism, propanoyl-CoA => succinyl-CoA (module M00741, partly present):
(1) Propanoyl-CoA => (S)-Methylmalonyl-CoA. ATP + Propanoyl-CoA + HCO3- <=> ADP + Orthophosphate + (S)-Methylmalonyl-CoA (R01859, EC 6.4.1.3). Catalysed by propionyl-CoA carboxylase alpha subunit: PCCA (308245327); propionyl-CoA carboxylase beta subunit: PCCB (308251469).
(2) (S)-Methylmalonyl-CoA <=> (R)-Methylmalonyl-CoA. Reaction R02765.
(3) (R)-Methylmalonyl-CoA <=> Succinyl-CoA (R00833, EC 5.4.99.2). Catalysed by methylmalonyl-CoA mutase: MMUT (308247388).

Further reactions:
  3-Methyl-2-oxobutanoic acid + Thiamin diphosphate => 2-Methyl-1-hydroxypropyl-ThPP. 3-Methyl-2-oxobutanoic acid + Thiamin diphosphate <=> 2-Methyl-1-hydroxypropyl-ThPP + CO2 (R07599, EC 1.2.4.4). Catalysed by 2-oxoisovalerate dehydrogenase E1 component subunit alpha: BCKDHA.
  2-Methyl-1-hydroxypropyl-ThPP + Enzyme N6-(lipoyl)lysine <=> [Dihydrolipoyllysine-residue (2-methylpropanoyl)transferase] S-(2-methylpropanoyl)dihydrolipoyllysine + Thiamin diphosphate (R07600, EC 1.2.4.4). Catalysed by 2-oxoisovalerate dehydrogenase E1 component subunit alpha: BCKDHA.
  (S)-3-Methyl-2-oxopentanoic acid + Thiamin diphosphate => 2-Methyl-1-hydroxybutyl-ThPP. (S)-3-Methyl-2-oxopentanoic acid + Thiamin diphosphate <=> 2-Methyl-1-hydroxybutyl-ThPP + CO2 (R07603, EC 1.2.4.4). Catalysed by 2-oxoisovalerate dehydrogenase E1 component subunit alpha: BCKDHA.
  Enzyme N6-(lipoyl)lysine + 2-Methyl-1-hydroxybutyl-ThPP => [Dihydrolipoyllysine-residue (2-methylpropanoyl)transferase] S-(2-methylbutanoyl)dihydrolipoyllysine + Thiamin diphosphate. 2-Methyl-1-hydroxybutyl-ThPP + Enzyme N6-(lipoyl)lysine <=> [Dihydrolipoyllysine-residue (2-methylpropanoyl)transferase] S-(2-methylbutanoyl)dihydrolipoyllysine + Thiamin diphosphate (R07604, EC 1.2.4.4). Catalysed by 2-oxoisovalerate dehydrogenase E1 component subunit alpha: BCKDHA.
  (S)-2-Methylbutanoyl-CoA => 2-Methylbut-2-enoyl-CoA. (S)-2-Methylbutanoyl-CoA + Acceptor <=> 2-Methylbut-2-enoyl-CoA + Reduced acceptor (R03172, EC 1.3.8.7). Catalysed by acyl-CoA dehydrogenase: ACADM, AC0HY7_022799.
  2-Methylbut-2-enoyl-CoA => (2S,3S)-3-Hydroxy-2-methylbutanoyl-CoA. (2S,3S)-3-Hydroxy-2-methylbutanoyl-CoA <=> 2-Methylbut-2-enoyl-CoA + H2O (R04204, EC 4.2.1.17). Catalysed by enoyl-CoA hydratase: ECHS1 (308234811); enoyl-CoA hydratase / 3-hydroxyacyl-CoA dehydrogenase / 3,2-trans-enoyl-CoA isomerase: EHHADH (308241793); enoyl-CoA hydratase / long-chain 3-hydroxyacyl-CoA dehydrogenase: HADHA (308256210).
  (2S,3S)-3-Hydroxy-2-methylbutanoyl-CoA <=> 2-Methylacetoacetyl-CoA. (2S,3S)-3-Hydroxy-2-methylbutanoyl-CoA + NAD+ <=> 2-Methylacetoacetyl-CoA + NADH + H+ (R04203, EC 1.1.1.35). Catalysed by enoyl-CoA hydratase / 3-hydroxyacyl-CoA dehydrogenase / 3,2-trans-enoyl-CoA isomerase: EHHADH.
  2-Methylacetoacetyl-CoA => Propanoyl-CoA + Acetyl-CoA. Propanoyl-CoA + Acetyl-CoA <=> CoA + 2-Methylacetoacetyl-CoA (R00927, EC 2.3.1.16). Catalysed by acetyl-CoA acyltransferase 2: ACAA2 (308256202).
  Acetyl-CoA <=> Acetoacetyl-CoA. 2 Acetyl-CoA <=> CoA + Acetoacetyl-CoA (R00238, EC 2.3.1.16). Catalysed by acetyl-CoA acyltransferase 2: ACAA2.
  2-Methylpropanoyl-CoA => 2-Methylprop-2-enoyl-CoA. 2-Methylpropanoyl-CoA + Acceptor <=> 2-Methylprop-2-enoyl-CoA + Reduced acceptor (R02661, EC 1.3.8.7). Catalysed by acyl-CoA dehydrogenase: ACADM, AC0HY7_022799.
  2-Methylprop-2-enoyl-CoA => (S)-3-Hydroxyisobutyryl-CoA. 2-Methylprop-2-enoyl-CoA + H2O <=> (S)-3-Hydroxyisobutyryl-CoA (R04224, EC 4.2.1.17). Catalysed by enoyl-CoA hydratase: ECHS1; enoyl-CoA hydratase / 3-hydroxyacyl-CoA dehydrogenase / 3,2-trans-enoyl-CoA isomerase: EHHADH; enoyl-CoA hydratase / long-chain 3-hydroxyacyl-CoA dehydrogenase: HADHA.
  (S)-3-Hydroxyisobutyrate <=> (S)-Methylmalonate semialdehyde. (S)-3-Hydroxyisobutyrate + NAD+ <=> (S)-Methylmalonate semialdehyde + NADH + H+ (R05066, EC 1.1.1.31). Catalysed by 3-hydroxyisobutyrate dehydrogenase: HIBADH (308247403).
  (S)-Methylmalonate semialdehyde => Methylmalonate. (S)-Methylmalonate semialdehyde + NAD+ + H2O <=> Methylmalonate + NADH + H+ (R03869, EC 1.2.1.3). Catalysed by aldehyde dehydrogenase family 9 member A1: ALDH9A1 (308237763).
  (S)-Methylmalonate semialdehyde => Methylmalonate. Methylmalonate + Hydrogen peroxide <=> (S)-Methylmalonate semialdehyde + Oxygen + H2O (R03871, EC 1.2.3.1). Catalysed by aldehyde oxidase: AC0HY7_014941 (308248108), AC0HY7_014942 (308248109), AC0HY7_015387 (308248554), AOX1 (308249127).
  3-Methylcrotonyl-CoA <=> 3-Hydroxyisovaleryl-CoA. 3-Hydroxyisovaleryl-CoA <=> 3-Methylcrotonyl-CoA + H2O (R04137, EC 4.2.1.17). Catalysed by enoyl-CoA hydratase: ECHS1; enoyl-CoA hydratase / 3-hydroxyacyl-CoA dehydrogenase / 3,2-trans-enoyl-CoA isomerase: EHHADH; enoyl-CoA hydratase / long-chain 3-hydroxyacyl-CoA dehydrogenase: HADHA.
  Acetoacetate <=> Acetoacetyl-CoA. Succinyl-CoA + Acetoacetate <=> Succinate + Acetoacetyl-CoA (R00410, EC 2.8.3.5). Catalysed by 3-oxoacid CoA-transferase: OXCT1 (308254355).
  (R)-3-Amino-2-methylpropanoate <=> 2-Methyl-3-oxopropanoate. (R)-3-Amino-2-methylpropanoate + Pyruvate <=> 2-Methyl-3-oxopropanoate + L-Alanine (R02050, EC 2.6.1.40). Catalysed by alanine-glyoxylate transaminase / (R)-3-amino-2-methylpropionate-pyruvate transaminase: AGXT2 (308253326).

Modules complete in this genome:
  Leucine degradation, leucine => acetoacetate + acetyl-CoA (M00036)
